Organism: Aristophania vespae. Proteins placed by automatic annotation (unreviewed entries).

Sub-pathway: (R)-lactate from methylglyoxal
Step 1 of 2: lactoylglutathione lyase (EC 4.4.1.5). Genes: gloA (GT348_02810, A0A6P1NKF5)
  (R)-S-lactoylglutathione = methylglyoxal + glutathione [RHEA:19069]
Step 2 of 2: hydroxyacylglutathione hydrolase (EC 3.1.2.6). Genes: gloB (GT348_05825, A0A6P1NBV6)
  an S-(2-hydroxyacyl)glutathione + H2O = a 2-hydroxy carboxylate + glutathione + H(+) [RHEA:21864]

Pathway: methylglyoxal degradation (secondary metabolite metabolism) in Aristophania vespae.
